A KEGG organism pathway
Organism: Parasaccharibacter sp. TMW 2.1888 (Prokaryotes > Bacteria > Alphaproteobacteria > Parasaccharibacter)
Projected from a reference pathway through KEGG orthologs, so not all of it need apply to this organism.

[Genes]
- nth (DTQ13_06335): endonuclease III [K10773; EC 3.2.2.-, 4.2.99.18]
- DTQ13_04345: A/G-specific adenine glycosylase [K03575; EC 3.2.2.31]
- DTQ13_09165: bifunctional DNA-formamidopyrimidine glycosylase/DNA-(apurinic or apyrimidinic site) lyase [K10563; EC 3.2.2.23, 4.2.99.18]
- DTQ13_04015: DNA-3-methyladenine glycosylase 2 family protein [K01247; EC 3.2.2.21]
- DTQ13_02260: uracil-DNA glycosylase [K21929; EC 3.2.2.27]
- xth (DTQ13_07185): exodeoxyribonuclease III [K01142; EC 3.1.11.2]
- DTQ13_08230: exodeoxyribonuclease III [K01142; EC 3.1.11.2]
- DTQ13_07075: DNA polymerase I [K02335; EC 2.7.7.7]
- recJ (DTQ13_05220): single-stranded-DNA-specific exonuclease RecJ [K07462; EC 3.1.-.-]
- DTQ13_01100: NAD-dependent DNA ligase LigA [K01972; EC 6.5.1.2]

This pathway is Base excision repair - Parasaccharibacter sp. TMW 2.1888.
KEGG pathway parz03410
Class: Genetic Information Processing > Replication and repair
